Organism: Massilia psychrophila. Proteins placed by automatic annotation (unreviewed entries).

Sub-pathway: CMP-3-deoxy-D-manno-octulosonate from 3-deoxy-D-manno-octulosonate and CTP
Step 1 of 1: 3-deoxy-manno-octulosonate cytidylyltransferase (EC 2.7.7.38). Genes: kdsB (CR103_03495, A0A2G8T6G8)
  3-deoxy-alpha-D-manno-oct-2-ulosonate + CTP = CMP-3-deoxy-beta-D-manno-octulosonate + diphosphate [RHEA:23448]

Pathway: CMP-3-deoxy-D-manno-octulosonate biosynthesis (nucleotide-sugar biosynthesis) in Massilia psychrophila.
